L-serine biosynthesis in Filibacter tadaridae

Class: Amino-acid biosynthesis. Proteins placed by automatic annotation (unreviewed entries).

Sub-pathway: L-serine from 3-phospho-D-glycerate
Step 1 of 3: phosphoglycerate dehydrogenase (EC 1.1.1.95); 2-oxoglutarate reductase (EC 1.1.1.399). Genes: serA_1 (FILTAD_01721, A0A3P5X1U7)
  (2R)-3-phosphoglycerate + NAD(+) = 3-phosphooxypyruvate + NADH + H(+) [RHEA:12641]
  (R)-2-hydroxyglutarate + NAD(+) = 2-oxoglutarate + NADH + H(+) [RHEA:49612]
